Lipid A biosynthesis in Thermomonas brevis KACC 16975

Genome GCF_014395425.1 (Gammaproteobacteria); 8 of 9 orthologous groups present.

- LpxA, Acyl-[acyl carrier protein]--UDP-N-acetylglucosamine O-acyltransferase (COG1043; EC 2.3.1.129): H9L17_RS13040 (WP_187569861.1, 261 aa)
  a (3R)-hydroxyacyl-[ACP] + UDP-N-acetyl-alpha-D-glucosamine = a UDP-3-O-[(3R)-3-hydroxyacyl]-N-acetyl-alpha-D-glucosamine + holo-[ACP]
- LpxC, UDP-3-O-acyl-N-acetylglucosamine deacetylase (COG0774; EC 3.5.1.108): H9L17_RS10740 (WP_187569446.1, 304 aa)
  a UDP-3-O-[(3R)-3-hydroxyacyl]-N-acetyl-alpha-D-glucosamine + H2O = a UDP-3-O-[(3R)-3-hydroxyacyl]-alpha-D-glucosamine + acetate
- LpxD, UDP-3-O-[3-hydroxymyristoyl] glucosamine N-acyltransferase (COG1044; EC 2.3.1.191): H9L17_RS13050 (WP_187571967.1, 337 aa)
  a UDP-3-O-[(3R)-3-hydroxyacyl]-alpha-D-glucosamine + a (3R)-hydroxyacyl-[ACP] = a UDP-2-N,3-O-bis[(3R)-3-hydroxyacyl]-alpha-D-glucosamine + holo-[ACP] + H(+)
- LpxK, Tetraacyldisaccharide-1-P 4'-kinase (Lipid A 4'-kinase) (COG1663; EC 2.7.1.130): H9L17_RS02140 (WP_187570738.1, 339 aa)
  a lipid A disaccharide + ATP = a lipid IVA + ADP + H(+)
- KdsA, 3-deoxy-D-manno-octulosonic acid (KDO) 8-phosphate synthase (COG2877; EC 2.5.1.55): H9L17_RS12710 (WP_187571962.1, 277 aa)
  D-arabinose 5-phosphate + phosphoenolpyruvate + H2O = 3-deoxy-alpha-D-manno-2-octulosonate-8-phosphate + phosphate
- KdsB, CMP-2-keto-3-deoxyoctulosonic acid synthetase (COG1212; EC 2.7.7.38): H9L17_RS02135 (WP_187570737.1, 261 aa)
  3-deoxy-alpha-D-manno-oct-2-ulosonate + CTP = CMP-3-deoxy-beta-D-manno-octulosonate + diphosphate
- KdtA, 3-deoxy-D-manno-octulosonic-acid transferase (COG1519; EC 2.4.99.12;EC 2.4.99.13): H9L17_RS06490 (WP_187571516.1, 429 aa)
  a lipid IVA + CMP-3-deoxy-beta-D-manno-octulosonate = an alpha-Kdo-(2->6)-lipid IVA + CMP + H(+); an alpha-Kdo-(2->6)-lipid IVA + CMP-3-deoxy-beta-D-manno-octulosonate = an alpha-Kdo-(2->4)-alpha-Kdo-(2->6)-lipid IVA + CMP + H(+)
- LpxP, Palmitoleoyl-ACP: Kdo2-lipid-IV acyltransferase (COG1560; EC 2.3.1.242): H9L17_RS06035 (WP_187571434.1, 297 aa), H9L17_RS06495 (WP_187571878.1, 277 aa), H9L17_RS07890 (WP_246455195.1, 309 aa)
  (9Z)-hexadecenoyl-[ACP] + alpha-Kdo-(2->4)-alpha-Kdo-(2->6)-lipid IVA (E. coli) = (9Z)-hexadecenoyl-(Kdo)2-lipid IVA (E. coli) + holo-[ACP]
Not found in this genome: LpxB (COG0763)
